fatty acid beta-oxidation V (unsaturated, odd number, di-isomerase-dependent) in Corynebacterium pseudopelargi
Subsystem of Corynebacterium-Pseudopelargi (paromita98/RECONSTRUCTION-OF-GENOME-SCALE-METABOLIC-MODEL), a genome-scale metabolic model of Corynebacterium pseudopelargi. It holds 5 reactions.

reaction | equation | compartment | EC | gene rule | PMID
acyl-CoA oxidase (octadecanoyl-CoA), peroxisomal | H+ + O2 + strcoa → H2O2 + (2E)-Octadecenoyl-CoA | cytosol | 1.3.3.6 | - | -
acyl-CoA oxidase (hexadecanoyl-CoA), peroxisomal | O2 + Palmitoyl-CoA → H2O2 + (2E)-Hexadecenoyl-CoA | cytosol | 1.3.3.6 | - | -
acyl-CoA oxidase | O2 + Myristoyl-CoA → H2O2 + (2E)-Tetradecenoyl-CoA | cytosol | 1.3.3.6 | - | -
acyl-CoA oxidase (dodecanoyl-CoA), peroxisomal | O2 + Lauroyl-CoA → H2O2 + (2E)-Dodecenoyl-CoA | cytosol | 1.3.3.6 | - | -
acyl-CoA oxidase (decanoyl-CoA), peroxisomal | O2 + Decanoyl-CoA → H2O2 + (2E)-Decenoyl-CoA | cytosol | 1.3.3.6 | - | -